Malonyl-CoA biosynthesis in Cryptosporidium andersoni

Class: Lipid metabolism. Proteins placed by automatic annotation (unreviewed entries).

Sub-pathway: malonyl-CoA from acetyl-CoA
Step 1 of 1: biotin carboxylase (EC 6.3.4.14); acetyl-CoA carboxylase (EC 6.4.1.2). Genes: cand_004520 (A0A1J4MNR1)
  N(6)-biotinyl-L-lysyl-[protein] + hydrogencarbonate + ATP = N(6)-carboxybiotinyl-L-lysyl-[protein] + ADP + phosphate + H(+) [RHEA:13501]
  hydrogencarbonate + acetyl-CoA + ATP = malonyl-CoA + ADP + phosphate + H(+) [RHEA:11308]
